L-threonine biosynthesis in Pseudooceanicola sediminis

Class: Amino-acid biosynthesis. Proteins placed by automatic annotation (unreviewed entries).

Sub-pathway: L-threonine from L-aspartate
Step 1 of 5: aspartate kinase (EC 2.7.2.4). Genes: DL237_04995 (A0A399J3W2)
  L-aspartate + ATP = 4-phospho-L-aspartate + ADP [RHEA:23776]
Step 2 of 5: aspartate-semialdehyde dehydrogenase (EC 1.2.1.11). Genes: asd (DL237_16660, A0A399IYI7)
  L-aspartate 4-semialdehyde + phosphate + NADP(+) = 4-phospho-L-aspartate + NADPH + H(+) [RHEA:24284]
Step 5 of 5: threonine synthase (EC 4.2.3.1). Genes: DL237_04935 (A0A399J3V1)
  O-phospho-L-homoserine + H2O = L-threonine + phosphate [RHEA:10840]

Not placed at a step:
Other members. Genes: DL237_08475 (A0A399J956)
